Organism: Asaccharospora irregularis DSM 2635. Proteins placed by automatic annotation (unreviewed entries).

Sub-pathway: 7,8-dihydroneopterin triphosphate from GTP
Step 1 of 1: GTP cyclohydrolase I (EC 3.5.4.16). Genes: folE (SAMN04488530_10948, A0A1M5N8D6)
  GTP + H2O = 7,8-dihydroneopterin 3'-triphosphate + formate + H(+) [RHEA:17473]

Pathway: 7,8-dihydroneopterin triphosphate biosynthesis (cofactor biosynthesis) in Asaccharospora irregularis DSM 2635.
